A KEGG organism pathway
Organism: Sulfidibacter corallicola (Prokaryotes > Bacteria > Acidobacteriota > Sulfidibacter)
The steps and any description are KEGG's general ones. This genome's genes are matched to them by orthology.

Reaction sequence 1
1. D-Glyceraldehyde 3-phosphate + Pyruvate <=> 1-Deoxy-D-xylulose 5-phosphate. Pyruvate + D-Glyceraldehyde 3-phosphate <=> 1-Deoxy-D-xylulose 5-phosphate + CO2 (R05636, EC 2.2.1.7). Catalysed by 1-deoxy-D-xylulose-5-phosphate synthase: J3U87_32815.
2. 1-Deoxy-D-xylulose 5-phosphate => 2-C-Methyl-D-erythritol 4-phosphate. 2-C-Methyl-D-erythritol 4-phosphate + NADP+ <=> 1-Deoxy-D-xylulose 5-phosphate + NADPH + H+ (R05688, EC 1.1.1.267). Catalysed by 1-deoxy-D-xylulose-5-phosphate reductoisomerase: J3U87_05715.
3. 2-C-Methyl-D-erythritol 4-phosphate => 4-(Cytidine 5'-diphospho)-2-C-methyl-D-erythritol. 2-C-Methyl-D-erythritol 4-phosphate + CTP <=> 4-(Cytidine 5'-diphospho)-2-C-methyl-D-erythritol + Diphosphate (R05633, EC 2.7.7.60). Catalysed by 2-C-methyl-D-erythritol 4-phosphate cytidylyltransferase / 2-C-methyl-D-erythritol 2,4-cyclodiphosphate synthase: J3U87_16780.
4. 4-(Cytidine 5'-diphospho)-2-C-methyl-D-erythritol => 2-Phospho-4-(cytidine 5'-diphospho)-2-C-methyl-D-erythritol. 4-(Cytidine 5'-diphospho)-2-C-methyl-D-erythritol + ATP <=> 2-Phospho-4-(cytidine 5'-diphospho)-2-C-methyl-D-erythritol + ADP (R05634, EC 2.7.1.148). Catalysed by 4-diphosphocytidyl-2-C-methyl-D-erythritol kinase: ispE (J3U87_10890).
5. 2-Phospho-4-(cytidine 5'-diphospho)-2-C-methyl-D-erythritol => 2-C-Methyl-D-erythritol 2,4-cyclodiphosphate. 2-Phospho-4-(cytidine 5'-diphospho)-2-C-methyl-D-erythritol <=> 2-C-Methyl-D-erythritol 2,4-cyclodiphosphate + CMP (R05637, EC 4.6.1.12). Catalysed by 2-C-methyl-D-erythritol 4-phosphate cytidylyltransferase / 2-C-methyl-D-erythritol 2,4-cyclodiphosphate synthase: J3U87_16780.
6. 2-C-Methyl-D-erythritol 2,4-cyclodiphosphate => 1-Hydroxy-2-methyl-2-butenyl 4-diphosphate. 2-C-Methyl-D-erythritol 2,4-cyclodiphosphate + 2 Reduced ferredoxin <=> 1-Hydroxy-2-methyl-2-butenyl 4-diphosphate + H2O + 2 Oxidized ferredoxin (R08689, EC 1.17.7.1). Catalysed by (E)-4-hydroxy-3-methylbut-2-enyl-diphosphate synthase: ispG (J3U87_12045). Alternatively: 1-Hydroxy-2-methyl-2-butenyl 4-diphosphate + H2O + Oxidized flavodoxin <=> 2-C-Methyl-D-erythritol 2,4-cyclodiphosphate + Reduced flavodoxin (R10859, EC 1.17.7.3). Catalysed by (E)-4-hydroxy-3-methylbut-2-enyl-diphosphate synthase: ispG.
7. 1-Hydroxy-2-methyl-2-butenyl 4-diphosphate => Isopentenyl diphosphate. 1-Hydroxy-2-methyl-2-butenyl 4-diphosphate + 2 Reduced ferredoxin + 2 H+ <=> Isopentenyl diphosphate + 2 Oxidized ferredoxin + H2O (R05884, EC 1.17.7.4). Catalysed by 4-hydroxy-3-methylbut-2-en-1-yl diphosphate reductase: ispH (J3U87_11860).
8. Isopentenyl diphosphate <=> Dimethylallyl diphosphate (R01123, EC 5.3.3.2). Catalysed by isopentenyl-diphosphate Delta-isomerase: idi (J3U87_07400).

Reaction sequence 2
1. Dimethylallyl diphosphate + Isopentenyl diphosphate => Geranyl diphosphate. Dimethylallyl diphosphate + Isopentenyl diphosphate <=> Diphosphate + Geranyl diphosphate (R01658, EC 2.5.1.1). Catalysed by geranylgeranyl diphosphate synthase, type II: J3U87_08320, J3U87_11875.
2. Geranyl diphosphate + Isopentenyl diphosphate => trans,trans-Farnesyl diphosphate. Geranyl diphosphate + Isopentenyl diphosphate <=> Diphosphate + trans,trans-Farnesyl diphosphate (R02003, EC 2.5.1.10). Catalysed by geranylgeranyl diphosphate synthase, type II: J3U87_08320, J3U87_11875.
3. trans,trans-Farnesyl diphosphate + Isopentenyl diphosphate => Geranylgeranyl diphosphate. trans,trans-Farnesyl diphosphate + Isopentenyl diphosphate <=> Diphosphate + Geranylgeranyl diphosphate (R02061, EC 2.5.1.29). Catalysed by geranylgeranyl diphosphate synthase, type II: J3U87_08320, J3U87_11875.

Reaction sequence 3 (genes listed for only part of it)
1. Acetyl-CoA <=> Acetoacetyl-CoA. 2 Acetyl-CoA <=> CoA + Acetoacetyl-CoA (R00238, EC 2.3.1.9). Catalysed by acetyl-CoA C-acetyltransferase: J3U87_32465, J3U87_24205, J3U87_00305.
2. Acetoacetyl-CoA + Acetyl-CoA => (S)-3-Hydroxy-3-methylglutaryl-CoA. Reaction R01978. No gene is listed for this step.
3. (S)-3-Hydroxy-3-methylglutaryl-CoA => (R)-Mevalonate. (R)-Mevalonate + CoA + 2 NADP+ <=> (S)-3-Hydroxy-3-methylglutaryl-CoA + 2 NADPH + 2 H+ (R02082, EC 1.1.1.34). Catalysed by hydroxymethylglutaryl-CoA reductase (NADPH): J3U87_32995.
4. (R)-Mevalonate => (R)-5-Phosphomevalonate. ATP + (R)-Mevalonate <=> ADP + (R)-5-Phosphomevalonate (R02245, EC 2.7.1.36). Catalysed by mevalonate kinase: J3U87_27045.
5. (R)-5-Phosphomevalonate => (R)-5-Diphosphomevalonate. Reaction R03245. No gene is listed for this step.
6. (R)-5-Diphosphomevalonate => Isopentenyl diphosphate. Reaction R01121. No gene is listed for this step.
7. Isopentenyl diphosphate <=> Dimethylallyl diphosphate. Reaction R01123 (idi), as in step 8 of reaction sequence 1.

Further reactions
- trans-Anhydromevalonate 5-phosphate => Isopentenyl phosphate. trans-Anhydromevalonate 5-phosphate <=> Isopentenyl phosphate + CO2 (R12895, EC 4.1.1.126). Catalysed by flavin prenyltransferase: J3U87_04310.
- 1-Hydroxy-2-methyl-2-butenyl 4-diphosphate => Dimethylallyl diphosphate. Dimethylallyl diphosphate + 2 Oxidized ferredoxin + H2O <=> 1-Hydroxy-2-methyl-2-butenyl 4-diphosphate + 2 Reduced ferredoxin + 2 H+ (R08210, EC 1.17.7.4). Catalysed by 4-hydroxy-3-methylbut-2-en-1-yl diphosphate reductase: ispH.
- trans,trans-Farnesyl diphosphate => di-trans,poly-cis-Undecaprenyl diphosphate. trans,trans-Farnesyl diphosphate + 8 Isopentenyl diphosphate <=> di-trans,poly-cis-Undecaprenyl diphosphate + 8 Diphosphate (R06447, EC 2.5.1.31). Catalysed by undecaprenyl diphosphate synthase: uppS (J3U87_30375), J3U87_25620, uppS (J3U87_06795).
- trans,trans-Farnesyl diphosphate => all-trans-Octaprenyl diphosphate. trans,trans-Farnesyl diphosphate + 5 Isopentenyl diphosphate <=> all-trans-Octaprenyl diphosphate + 5 Diphosphate (R09248, EC 2.5.1.90). Catalysed by octaprenyl-diphosphate synthase: J3U87_09630.

This pathway is Terpenoid backbone biosynthesis - Sulfidibacter corallicola.
KEGG pathway scor00900
Class: Metabolism > Metabolism of terpenoids and polyketides

Modules complete in this genome
- C10-C20 isoprenoid biosynthesis, bacteria (M00364)
- C5 isoprenoid biosynthesis, non-mevalonate pathway (M00096)
